Organism: Streptococcus infantis ATCC 700779. Proteins placed by automatic annotation (unreviewed entries).

Member: beta-ketoacyl-[acyl-carrier-protein] synthase III (EC 2.3.1.180); branched-chain beta-ketoacyl-[acyl-carrier-protein] synthase (EC 2.3.1.300). Genes: fabHA (HMPREF9423_0211, E8JY45)
  malonyl-[ACP] + acetyl-CoA + H(+) = 3-oxobutanoyl-[ACP] + CO2 + CoA [RHEA:12080]
  2-methylpropanoyl-CoA + malonyl-[ACP] + H(+) = 4-methyl-3-oxopentanoyl-[ACP] + CO2 + CoA [RHEA:42268]
  3-methylbutanoyl-CoA + malonyl-[ACP] + H(+) = 5-methyl-3-oxohexanoyl-[ACP] + CO2 + CoA [RHEA:42272]
  (2S)-2-methylbutanoyl-CoA + malonyl-[ACP] + H(+) = (4S)-4-methyl-3-oxohexanoyl-[ACP] + CO2 + CoA [RHEA:42276]
Member: 3-oxoacyl-[acyl-carrier-protein] reductase (EC 1.1.1.100). Genes: fabG (HMPREF9423_0215, E8JY49)
  a (3R)-hydroxyacyl-[ACP] + NADP(+) = a 3-oxoacyl-[ACP] + NADPH + H(+) [RHEA:17397]
Member: beta-ketoacyl-[acyl-carrier-protein] synthase I (EC 2.3.1.41); beta-ketoacyl-[acyl-carrier-protein] synthase II (EC 2.3.1.179). Genes: fabF (HMPREF9423_0216, E8JY50)
  a fatty acyl-[ACP] + malonyl-[ACP] + H(+) = a 3-oxoacyl-[ACP] + holo-[ACP] + CO2 [RHEA:22836]
  (9Z)-hexadecenoyl-[ACP] + malonyl-[ACP] + H(+) = 3-oxo-(11Z)-octadecenoyl-[ACP] + holo-[ACP] + CO2 [RHEA:55040]
Other members. Genes: acpA (HMPREF9423_0212, E8JY46), accB (HMPREF9423_0217, E8JY51), acp (HMPREF9423_1509, E8K1Z6)

Pathway: fatty acid biosynthesis (lipid metabolism) in Streptococcus infantis ATCC 700779.
